# Acarbose and validamycin biosynthesis - Candidatus Koribacter versatilis
KEGG pathway aba00525
Organism: Candidatus Koribacter versatilis (Prokaryotes > Bacteria > Acidobacteriota > Korobacter)
Derived from the reference map by orthology, which does not show that the pathway is active here.
Class: Metabolism > Biosynthesis of other secondary metabolites

Reactions:
* D-Glucose 1-phosphate => dTDP-glucose. dTTP + D-Glucose 1-phosphate <=> Diphosphate + dTDP-glucose (R02328, EC 2.7.7.24). Catalysed by glucose-1-phosphate thymidylyltransferase: Acid345_0305.
* dTDP-glucose => dTDP-4-oxo-6-deoxy-D-glucose. dTDP-glucose <=> dTDP-4-oxo-6-deoxy-D-glucose + H2O (R06513, EC 4.2.1.46). Catalysed by dTDP-glucose 4,6-dehydratase: Acid345_2840, Acid345_3805.
